Inositol phosphate metabolism in Trichinella spiralis
Subsystem of Path2Models BMID000000140484, a genome-scale metabolic model of Trichinella spiralis. It holds 22 reactions and 26 genes.
The model assigns no subsystems; reactions are grouped by the KEGG pathway of their KEGG reaction, so a group may be only a fragment of its pathway. Arrows are two-way because the pipeline did not curate directions.

- glycerone phosphate <=> D-glyceraldehyde 3-phosphate in the intracellular. D-glyceraldehyde-3-phosphate aldose-ketose-isomerase (EC 5.3.1.1), encoded by Tsp_05343.
- H2O + 1-phosphatidyl-1D-myo-inositol 3,4,5-trisphosphate <=> 1-phosphatidyl-1D-myo-inositol 3,4-bisphosphate + phosphate in the intracellular. Phosphatidylinositol-3,4,5-trisphosphate 3-phosphohydrolase (EC 3.1.3.67, 3.1.3.86), encoded by Tsp_07635.
- H(+) + 1-phosphatidyl-1D-myo-inositol 3,4-bisphosphate + ADP <=> ATP + 1-phosphatidyl-1D-myo-inositol 5-phosphate(3-) in the intracellular. ATP:1-phosphatidyl-1D-myo-inositol-5-phosphate 4-phosphotransferase (EC 2.7.1.149), encoded by Tsp_06353.
- H(+) + 1-phosphatidyl-1D-myo-inositol 5-phosphate(3-) + ADP <=> ATP + a 1-phosphatidyl-1D-myo-inositol in the intracellular. ATP:1-phosphatidyl-1D-myo-inositol 3-phosphotransferase (EC 2.7.1.137), encoded by Tsp_00889 or Tsp_02388.
- H(+) + 1-phosphatidyl-1D-myo-inositol 4-phosphate + ADP <=> ATP + a 1-phosphatidyl-1D-myo-inositol in the intracellular. ATP:1-Phosphatidyl-1D-myo-inositol 4-phosphotransferase (EC 2.7.1.67), encoded by Tsp_02420 or Tsp_08487 or Tsp_09850.
- H2O + 1-phosphatidyl-1D-myo-inositol 5-phosphate(3-) <=> a 1-phosphatidyl-1D-myo-inositol + phosphate in the intracellular. 1-Phosphatidyl-1D-myo-inositol 3-phosphate 3-phosphohydrolase (EC 3.1.3.-, 3.1.3.64), encoded by Tsp_00889.
- H(+) + ADP + 1-phosphatidyl-1D-myo-inositol 3,5-bisphosphate <=> ATP + 1-phosphatidyl-1D-myo-inositol 5-phosphate(3-) in the intracellular. ATP:1-phosphatidyl-1D-myo-inositol-3-phosphate 5-phosphotransferase (EC 2.7.1.150), encoded by Tsp_05920.
- H2O + 1-phosphatidyl-1D-myo-inositol 3,4-bisphosphate <=> 1-phosphatidyl-1D-myo-inositol 4-phosphate + phosphate in the intracellular. Phosphatidyl-myo-inositol-4,5-bisphosphate 4-phosphohydrolase (EC 3.1.3.36, 3.1.3.64), encoded by Tsp_01811 or Tsp_07704 or Tsp_10203 or Tsp_09431.
- H(+) + 1-phosphatidyl-1D-myo-inositol 3,4-bisphosphate + ADP <=> 1-phosphatidyl-1D-myo-inositol 4-phosphate + ATP in the intracellular. ATP:1-phosphatidyl-1D-myo-inositol-4-phosphate 5-phosphotransferase (EC 2.7.1.154, 2.7.1.68), encoded by Tsp_09431 or Tsp_01811 or Tsp_07704 or Tsp_10203 or Tsp_02388.
- H2O + 1-phosphatidyl-1D-myo-inositol 3,4-bisphosphate <=> H(+) + 1D-myo-inositol 1,4,5-trisphosphate + 1,2-diacyl-sn-glycerol in the intracellular. 1-Phosphatidyl-1D-myo-inositol-4,5-bisphosphate inositoltrisphosphohydrolase (EC 3.1.4.11), encoded by Tsp_02482 or Tsp_02544 or Tsp_05005 or Tsp_07594 or Tsp_10563.
- H(+) + 1D-myo-inositol 1,4,5,6-tetrakisphosphate(8-) + ADP <=> 1D-myo-inositol 1,4,5-trisphosphate + ATP in the intracellular. ATP:1D-myo-inositol-1,4,5-trisphosphate 6-phosphotransferase (EC 2.7.1.151), encoded by Tsp_05937.
- H(+) + 1D-myo-inositol 1,3,4,5-tetrakisphosphate(8-) + ADP <=> 1D-myo-inositol 1,4,5-trisphosphate + ATP in the intracellular. ATP:1D-myo-inositol-1,4,5-trisphosphate 3-phosphotransferase (EC 2.7.1.127), encoded by Tsp_11747.
- H2O + 1D-myo-inositol 1,4,5-trisphosphate <=> 1D-myo-inositol 1,4-bisphosphate(4-) + phosphate in the intracellular. D-myo-Inositol-1,4,5-trisphosphate 5-phosphohydrolase (EC 3.1.3.56), encoded by Tsp_06539 or Tsp_10192.
- H(+) + ADP + 1-phosphatidyl-1D-myo-inositol 3,4,5-trisphosphate <=> 1-phosphatidyl-1D-myo-inositol 3,4-bisphosphate + ATP in the intracellular. ATP:1-phosphatidyl-1D-myo-inositol-4,5-bisphosphate 3-phosphotransferase (EC 2.7.1.153), encoded by Tsp_02388.
- H2O + 1D-myo-inositol 1,3,4,5-tetrakisphosphate(8-) <=> 1D-myo-inositol 1,3,4-trisphosphate(6-) + phosphate in the intracellular. D-myo-Inositol 1,3,4,5-tetrakisphosphate 5-phosphohydrolase (EC 3.1.3.56), encoded by Tsp_06539 or Tsp_10192.
- H2O + 1D-myo-inositol 4-phosphate(2-) <=> myo-inositol + phosphate in the intracellular. 1D-myo-Inositol 4-phosphate phosphohydrolase (EC 3.1.3.25), encoded by Tsp_02827 or Tsp_08849.
- H2O + 1D-myo-inositol 3-phosphate(2-) <=> myo-inositol + phosphate in the intracellular. 1D-myo-Inositol 3-phosphate phosphohydrolase (EC 3.1.3.25), encoded by Tsp_02827 or Tsp_08849.
- H2O + 1D-myo-inositol 1-phosphate(2-) <=> myo-inositol + phosphate in the intracellular. 1D-myo-Inositol 1-phosphate phosphohydrolase (EC 3.1.3.25), encoded by Tsp_02827 or Tsp_08849.
- H(+) + 1D-myo-inositol hexakisphosphate + ADP <=> ATP + myo-inositol 1,3,4,5,6-pentakisphosphate(10-) in the intracellular. ATP:1D-myo-inositol 1,3,4,5,6-pentakisphosphate 2-phosphotransferase (EC 2.7.1.158), encoded by Tsp_05169.
- H(+) + ADP + myo-inositol 1,3,4,5,6-pentakisphosphate(10-) <=> 1D-myo-inositol 1,4,5,6-tetrakisphosphate(8-) + ATP in the intracellular. ATP:1D-myo-inositol-1,4,5-trisphosphate 6-phosphotransferase (EC 2.7.1.134, 2.7.1.151), encoded by Tsp_05937.
- CoA + 3-oxopropanoate + NAD(+) <=> NADH(2-) + CO(2) + acetyl-CoA(4-) in the intracellular. 3-Oxopropanoate:NAD+ oxidoreductase (decarboxylating, CoA-acetylating) (EC 1.2.1.-, 1.2.1.18, 1.2.1.27), encoded by Tsp_04263.
- CO(2) + acetyl-CoA(4-) + NADPH <=> CoA + 3-oxopropanoate + NADP(+) in the intracellular. 3-Oxopropanoate:NADP+ oxidoreductase (decarboxylating, CoA-acetylating) (EC 1.2.1.-, 1.2.1.18), encoded by Tsp_04263.